One subsystem of EMBL GEMs Paenibacillus catalpae CGMCC 1 10784, a genome-scale metabolic model of Paenibacillus catalpae CGMCC 1 10784: 13 reactions and 16 genes.
The model file names no subsystems; reactions are grouped by the subsystem or pathway that their identifiers have in BiGG, VMH, KEGG or MetaCyc, so a group may be only a fragment of its pathway.

1. Aspartate kinase, EC 2.7.2.4
   L-Aspartate + ATP <-> 4-Phospho-L-aspartate + ADP  (cytosol)
   Genes: WP_091181713.1 or WP_091188906.1

2. L-allo-threonine dehydrogenase, EC 1.1.1.381
   L-Allo-threonine + NADP+ <-> L-2-Amino-3-oxobutanoate + H+ + NADPH  (cytosol)
   Genes: WP_091182278.1 or WP_091182602.1 or WP_091183117.1

3. Homoserine dehydrogenase (NADPH), EC 1.1.1.3
   L-Homoserine + NADP+ <-> L-Aspartate 4-semialdehyde + H+ + NADPH  (cytosol)
   Genes: WP_091185996.1

4. Dihydrodipicolinate synthase
   L-Aspartate 4-semialdehyde + Pyruvate -> 2,3-Dihydrodipicolinate + H+ + 2 H2O  (cytosol)
   Genes: WP_091181716.1 or WP_091189783.1

5. Dihydrodipicolinate reductase (NADPH), EC 1.3.1.26
   2,3-Dihydrodipicolinate + H+ + NADPH -> NADP+ + 2,3,4,5-Tetrahydrodipicolinate  (cytosol)
   Genes: WP_091189294.1

6. Tetrahydrodipicolinate succinylase, EC 2.3.1.117
   H2O + Succinyl-CoA + 2,3,4,5-Tetrahydrodipicolinate -> CoA + N-Succinyl-2-L-amino-6-oxoheptanedioate  (cytosol)
   Genes: WP_091181434.1

7. Succinyldiaminopimelate transaminase, EC 2.6.1.17
   2-Oxoglutarate + N-Succinyl-LL-2,6-diaminoheptanedioate <-> L-Glutamate + N-Succinyl-2-L-amino-6-oxoheptanedioate  (cytosol)
   Genes: WP_091186934.1

8. Homoserine kinase, EC 2.7.1.39
   ATP + L-Homoserine -> ADP + H+ + O-Phospho-L-homoserine  (cytosol)
   Genes: WP_091185999.1

9. Threonine synthase, EC 4.2.3.1
   H2O + O-Phospho-L-homoserine -> Phosphate + L-Threonine  (cytosol)
   Genes: WP_091184036.1

10. Succinyl-diaminopimelate desuccinylase, EC 3.5.1.18
   H2O + N-Succinyl-LL-2,6-diaminoheptanedioate -> LL-2,6-Diaminoheptanedioate + Succinate  (cytosol)

11. Diaminopimelate epimerase, EC 5.1.1.7
   LL-2,6-Diaminoheptanedioate <-> Meso-2,6-Diaminoheptanedioate  (cytosol)
   Genes: WP_091181012.1

12. Diaminopimelate decarboxylase, EC 4.1.1.20
   Meso-2,6-Diaminoheptanedioate + H+ -> CO2 + L-Lysine  (cytosol)
   Genes: WP_091188959.1

13. Lysine decarboxylase, EC 4.1.1.18
   H+ + L-Lysine -> 1,5-Diaminopentane + CO2  (cytosol)
   Genes: WP_091190482.1

Subsystem: Threonine and Lysine Metabolism